Organism: Mycolicibacterium peregrinum. Proteins placed by automatic annotation (unreviewed entries).

Member: 3-hydroxyacyl-CoA dehydrogenase (EC 1.1.1.35). Genes: EJD98_20210 (A0A4Z0I059)
  a (3S)-3-hydroxyacyl-CoA + NAD(+) = a 3-oxoacyl-CoA + NADH + H(+) [RHEA:22432]
Other members. Genes: EJD98_14585 (A0A246BSL5)

Pathway: fatty acid beta-oxidation (lipid metabolism) in Mycolicibacterium peregrinum.
